Organism: Pisum sativum
Source: MapMan bin assignment (PLAZA 5.0)

Genes assigned to this bin (3):
- Psat1g037040
- Psat1g039200
- Psat6g138920

MapMan bin: Protein biosynthesis > ribosome biogenesis > small ribosomal subunit (SSU) > SSU proteome > component RPS7
Identifier: 17.1.3.1.8
Parent bin: Protein biosynthesis > ribosome biogenesis > small ribosomal subunit (SSU) > SSU proteome
